Tetrahydrofolate biosynthesis in Reticulibacter mediterranei

Class: Cofactor biosynthesis. Proteins placed by automatic annotation (unreviewed entries).

Sub-pathway: 2-amino-4-hydroxy-6-hydroxymethyl-7,8-dihydropteridine diphosphate from 7,8-dihydroneopterin triphosphate
Step 4 of 4: 2-amino-4-hydroxy-6-hydroxymethyldihydropteridine diphosphokinase (EC 2.7.6.3). Genes: KSF_059770 (A0A8J3IQ85)
  6-hydroxymethyl-7,8-dihydropterin + ATP = (7,8-dihydropterin-6-yl)methyl diphosphate + AMP + H(+) [RHEA:11412]
